Organism: Bos taurus

Ligands in cell-cell communication lists:
- CGA (Glycoprotein hormones alpha chain): listed by ConnectomeDB2025; inferred from the human pair; PMID 10342833, 12727981
- LHB (Lutropin subunit beta): listed by ConnectomeDB2025; inferred from the human pair; PMID 10446903, 12727981, 1922095, 2254302, 3470775, 26441830

Receptor: LHCGR
Protein name: Lutropin-choriogonadotropic hormone receptor